CTP biosynthesis via de novo pathway in Halomonas fontilapidosi

Class: Pyrimidine metabolism. Proteins placed by automatic annotation (unreviewed entries).

Sub-pathway: UDP from UMP (UMPK route)
Step 1 of 1: UMP kinase (EC 2.7.4.22). Genes: pyrH (FHR95_001405, A0A7W5DJ42)
  UMP + ATP = UDP + ADP [RHEA:24400]

Sub-pathway: CTP from UDP
Step 2 of 2: CTP synthase (glutamine hydrolyzing) (EC 6.3.4.2). Genes: pyrG (FHR95_001349, A0A7W5DJL1)
  UTP + L-glutamine + ATP + H2O = CTP + L-glutamate + ADP + phosphate + 2 H(+) [RHEA:26426]
  UTP + NH4(+) + ATP = CTP + ADP + phosphate + 2 H(+) [RHEA:16597]
  L-glutamine + H2O = L-glutamate + NH4(+) [RHEA:15889]
